Organism: Malus domestica
Source: MapMan bin assignment (PLAZA 5.0)

Genes assigned to this bin (4):
MD17G1172600, MD07G1166600, MD01G1099700, MD09G1188500

MapMan bin: Cellular respiration > pyruvate oxidation > mitochondrial pyruvate dehydrogenase complex > component E2
Identifier: 2.2.1.2
Parent bin: Cellular respiration > pyruvate oxidation > mitochondrial pyruvate dehydrogenase complex
